One subsystem of AGORA2 Clostridioides difficile ERR1204032, a genome-scale metabolic model of Clostridioides difficile ERR1204032, version 2.01: 109 reactions and 8 genes.

reaction | equation | compartment | EC | gene rule | PMID
10-methyl-undecanoyl-ACPmalonyl-[acyl-carrier-protein] C-acyltransferase (decarboxylating) | 10-methyl-undecanoyl-ACP + H+ + Malonyl-[acyl-carrier protein] => 12-methyl-3-oxo-tridecanoyl-ACP + acyl carrier protein + CO2 | cytosol | 2.3.1.41 | ERR1204032.contigs.RAST.CDS.1845 and ERR1204032.contigs.RAST.CDS.1840 | -
12-methyl-3-oxo-tridecanoyl-ACPNADP+ oxidoreductase | 12-methyl-3-oxo-tridecanoyl-ACP + H+ + NADPH <=> 12-methyl-3-hydroxy-tridecanoyl-ACP + NADP+ | cytosol | 1.1.1.100 | ERR1204032.contigs.RAST.CDS.1842 or ERR1204032.contigs.RAST.CDS.977 or ERR1204032.contigs.RAST.CDS.2278 | -
12-methyl-tridecanoyl-ACPmalonyl-[acyl-carrier-protein] C-acyltransferase (decarboxylating) | 12-methyl-tridecanoyl-ACP + H+ + Malonyl-[acyl-carrier protein] => 14-methyl-3-oxo-pentadecanoyl-ACP + acyl carrier protein + CO2 | cytosol | 2.3.1.41 | ERR1204032.contigs.RAST.CDS.1840 and ERR1204032.contigs.RAST.CDS.1845 | -
14-methyl-3-oxo-pentadecanoyl-ACPNADP+ oxidoreductase | 14-methyl-3-oxo-pentadecanoyl-ACP + H+ + NADPH <=> 14-methyl-3-hydroxy-pentadecanoyl-ACP + NADP+ | cytosol | 1.1.1.100 | ERR1204032.contigs.RAST.CDS.1842 or ERR1204032.contigs.RAST.CDS.977 or ERR1204032.contigs.RAST.CDS.2278 | -
2-methylpropionyl-ACPmalonyl-[acyl-carrier-protein] C-acyltransferase (decarboxylating) | 2-methylpropionyl-ACP,isobutyryl-ACP + H+ + Malonyl-[acyl-carrier protein] => 4-methyl-3-oxo-pentanoyl-ACP + acyl carrier protein + CO2 | cytosol | 2.3.1.41 | ERR1204032.contigs.RAST.CDS.1845 and ERR1204032.contigs.RAST.CDS.1840 | -
4-methyl-3-oxo-pentanoyl-ACPNADP+ oxidoreductase | 4-methyl-3-oxo-pentanoyl-ACP + H+ + NADPH <=> 4-methyl-3-hydroxy-pentanoyl-ACP + NADP+ | cytosol | 1.1.1.100 | ERR1204032.contigs.RAST.CDS.1842 or ERR1204032.contigs.RAST.CDS.977 or ERR1204032.contigs.RAST.CDS.2278 | -
3-methylbutanoyl-ACPmalonyl-[acyl-carrier-protein] C-acyltransferase (decarboxylating) | 3-methylbutanoyl-ACP,isovaleryl-ACP + H+ + Malonyl-[acyl-carrier protein] => 5-methyl-3-oxo-hexanoyl-ACP + acyl carrier protein + CO2 | cytosol | 2.3.1.41 | ERR1204032.contigs.RAST.CDS.1840 and ERR1204032.contigs.RAST.CDS.1845 | -
5-methyl-3-oxo-hexanoyl-ACPNADP+ oxidoreductase | 5-methyl-3-oxo-hexanoyl-ACP + H+ + NADPH <=> 5-methyl-3-hydroxy-hexanoyl-ACP + NADP+ | cytosol | 1.1.1.100 | ERR1204032.contigs.RAST.CDS.2278 or ERR1204032.contigs.RAST.CDS.977 or ERR1204032.contigs.RAST.CDS.1842 | -
5-methyl-3-hydroxy-hexanoyl-ACP hydro-lyase | 5-methyl-3-hydroxy-hexanoyl-ACP => 5-methyl-trans-hex-2-enoyl-ACP + H2O | cytosol | 4.2.1.59 | - | -
5mthex2eACP[c][e]:nad[c]P+ oxidoreductase (A-specific) | 5-methyl-trans-hex-2-enoyl-ACP + H+ + NADPH => 5-methyl-hexanoyl-ACP + NADP+ | cytosol | 1.3.1.10 | - | -
5-methyl-hexanoyl-ACPmalonyl-[acyl-carrier-protein] C-acyltransferase (decarboxylating) | 5-methyl-hexanoyl-ACP + H+ + Malonyl-[acyl-carrier protein] => 7-methyl-3-oxo-octanoyl-ACP + acyl carrier protein + CO2 | cytosol | 2.3.1.41 | ERR1204032.contigs.RAST.CDS.1840 and ERR1204032.contigs.RAST.CDS.1845 | -
7-methyl-3-oxo-octanoyl-ACPNADP+ oxidoreductase | 7-methyl-3-oxo-octanoyl-ACP + H+ + NADPH <=> 7-methyl-3-hydroxy-octanoyl-ACP + NADP+ | cytosol | 1.1.1.100 | ERR1204032.contigs.RAST.CDS.2278 or ERR1204032.contigs.RAST.CDS.977 or ERR1204032.contigs.RAST.CDS.1842 | -
7-methyl-3-hydroxy-octanoyl-ACP hydro-lyase | 7-methyl-3-hydroxy-octanoyl-ACP => 7-methyl-trans-oct-2-enoyl-ACP + H2O | cytosol | 4.2.1.59 | - | -
7mtoct2eACP[c][e]:nad[c]P+ oxidoreductase (A-specific) | 7-methyl-trans-oct-2-enoyl-ACP + H+ + NADPH => 7-methyl-octanoyl-ACP + NADP+ | cytosol | 1.3.1.10 | - | -
7-methyl-octanoyl-ACPmalonyl-[acyl-carrier-protein] C-acyltransferase (decarboxylating) | 7-methyl-octanoyl-ACP + H+ + Malonyl-[acyl-carrier protein] => 9-methyl-3-oxo-decanoyl-ACP + acyl carrier protein + CO2 | cytosol | 2.3.1.41 | ERR1204032.contigs.RAST.CDS.1845 and ERR1204032.contigs.RAST.CDS.1840 | -
9-methyl-3-oxo-decanoyl-ACPNADP+ oxidoreductase | 9-methyl-3-oxo-decanoyl-ACP + H+ + NADPH <=> 9-methyl-3-hydroxy-decanoyl-ACP + NADP+ | cytosol | 1.1.1.100 | ERR1204032.contigs.RAST.CDS.1842 or ERR1204032.contigs.RAST.CDS.2278 or ERR1204032.contigs.RAST.CDS.977 | -
9-methyl-3-hydroxy-decanoyl-ACP hydro-lyase | 9-methyl-3-hydroxy-decanoyl-ACP => 9-methyl-trans-dec-2-enoyl-ACP + H2O | cytosol | 4.2.1.59 | - | -
9-methyl-trans-dec-2-enoyl-ACPNAD+ oxidoreductase (A-specific) | 9-methyl-trans-dec-2-enoyl-ACP + H+ + NADH => 9-methyl-decanoyl-ACP + NAD+ | cytosol | 1.3.1.9 | - | -
9-methyl-decanoyl-ACPmalonyl-[acyl-carrier-protein] C-acyltransferase (decarboxylating) | 9-methyl-decanoyl-ACP + H+ + Malonyl-[acyl-carrier protein] => 11-methyl-3-oxo-dodecanoyl-ACP + acyl carrier protein + CO2 | cytosol | 2.3.1.41 | ERR1204032.contigs.RAST.CDS.1840 and ERR1204032.contigs.RAST.CDS.1845 | -
11-methyl-3-oxo-dodecanoyl-ACPNADP+ oxidoreductase | 11-methyl-3-oxo-dodecanoyl-ACP + H+ + NADPH <=> 11-methyl-3-hydroxy-dodecanoyl-ACP + NADP+ | cytosol | 1.1.1.100 | ERR1204032.contigs.RAST.CDS.1842 or ERR1204032.contigs.RAST.CDS.2278 or ERR1204032.contigs.RAST.CDS.977 | -
11-methyl-3-hydroxy-dodecanoyl-ACP hydro-lyase | 11-methyl-3-hydroxy-dodecanoyl-ACP => 11-methyl-trans-dodec-2-enoyl-ACP + H2O | cytosol | 4.2.1.59 | - | -
11-methyl-trans-dodec-2-enoyl-ACPNAD+ oxidoreductase (A-specific) | 11-methyl-trans-dodec-2-enoyl-ACP + H+ + NADH => 11-methyl-dodecanoyl-ACP + NAD+ | cytosol | 1.3.1.9 | - | -
11-methyl-dodecanoyl-ACPmalonyl-[acyl-carrier-protein] C-acyltransferase (decarboxylating) | 11-methyl-dodecanoyl-ACP + H+ + Malonyl-[acyl-carrier protein] => 13-methyl-3-oxo-tetra-decanoyl-ACP + acyl carrier protein + CO2 | cytosol | 2.3.1.41 | ERR1204032.contigs.RAST.CDS.1840 and ERR1204032.contigs.RAST.CDS.1845 | -
13-methyl-3-oxo-tetra-decanoyl-ACPNADP+ oxidoreductase | 13-methyl-3-oxo-tetra-decanoyl-ACP + H+ + NADPH <=> 13-methyl-3-hydroxy-tetra-decanoyl-ACP + NADP+ | cytosol | 1.1.1.100 | ERR1204032.contigs.RAST.CDS.2278 or ERR1204032.contigs.RAST.CDS.977 or ERR1204032.contigs.RAST.CDS.1842 | -
13-methyl-3-hydroxy-tetra-decanoyl-ACP hydro-lyase | 13-methyl-3-hydroxy-tetra-decanoyl-ACP => 13-methyl-trans-tetra-dec-2-enoyl-ACP + H2O | cytosol | 4.2.1.59 | - | -
13-methyl-trans-tetra-dec-2-enoyl-ACPNAD+ oxidoreductase (A-specific) | 13-methyl-trans-tetra-dec-2-enoyl-ACP + H+ + NADH => 13-methyl-tetra-decanoyl-ACP + NAD+ | cytosol | 1.3.1.9 | - | -
13-methyl-tetra-decanoyl-ACPmalonyl-[acyl-carrier-protein] C-acyltransferase (decarboxylating) | 13-methyl-tetra-decanoyl-ACP + H+ + Malonyl-[acyl-carrier protein] => 15-methyl-3-oxo-hexa-decanoyl-ACP + acyl carrier protein + CO2 | cytosol | 2.3.1.41 | ERR1204032.contigs.RAST.CDS.1840 and ERR1204032.contigs.RAST.CDS.1845 | -
15-methyl-3-oxo-hexa-decanoyl-ACPNADP+ oxidoreductase | 15-methyl-3-oxo-hexa-decanoyl-ACP + H+ + NADPH <=> 15-methyl-3-hydroxy-hexa-decanoyl-ACP + NADP+ | cytosol | 1.1.1.100 | ERR1204032.contigs.RAST.CDS.1842 or ERR1204032.contigs.RAST.CDS.977 or ERR1204032.contigs.RAST.CDS.2278 | -
15-methyl-3-hydroxy-hexa-decanoyl-ACP hydro-lyase | 15-methyl-3-hydroxy-hexa-decanoyl-ACP => 15-methyl-trans-hexa-dec-2-enoyl-ACP + H2O | cytosol | 4.2.1.59 | - | -
15mtpalm2eACP[c][e]:nad[c]P+ oxidoreductase (A-specific) | 15-methyl-trans-hexa-dec-2-enoyl-ACP + H+ + NADPH => 15-methyl-hexa-decanoyl-ACP + NADP+ | cytosol | 1.3.1.10 | - | -
4-methyl-3-oxo-hexanoyl-ACPmalonyl-[acyl-carrier-protein] C-acyltransferase (decarboxylating) | 2-methylbutanoyl-ACP,2-methylbutyryl-ACP + H+ + Malonyl-[acyl-carrier protein] => 4-methyl-3-oxo-hexanoyl-ACP + acyl carrier protein + CO2 | cytosol | 2.3.1.41 | ERR1204032.contigs.RAST.CDS.1840 and ERR1204032.contigs.RAST.CDS.1845 | -
4-methyl-3-oxo-hexanoyl-ACPNADP+ oxidoreductase | 4-methyl-3-oxo-hexanoyl-ACP + H+ + NADPH <=> 4-methyl-3-hydroxy-hexanoyl-ACP + NADP+ | cytosol | 1.1.1.100 | ERR1204032.contigs.RAST.CDS.2278 or ERR1204032.contigs.RAST.CDS.977 or ERR1204032.contigs.RAST.CDS.1842 | -
4-methyl-3-hydroxy-hexanoyl-ACP hydro-lyase | 4-methyl-3-hydroxy-hexanoyl-ACP => 4-methyl-trans-hex-2-enoyl-ACP + H2O | cytosol | 4.2.1.59 | - | -
4mthex2eACP[c][e]:nad[c]P+ oxidoreductase (A-specific) | 4-methyl-trans-hex-2-enoyl-ACP + H+ + NADPH => 4-methyl-hexanoyl-ACP + NADP+ | cytosol | 1.3.1.10 | - | -
4-methyl-hexanoyl-ACPmalonyl-[acyl-carrier-protein] C-acyltransferase (decarboxylating) | 4-methyl-hexanoyl-ACP + H+ + Malonyl-[acyl-carrier protein] => 6-methyl-3-oxo-octanoyl-ACP + acyl carrier protein + CO2 | cytosol | 2.3.1.41 | ERR1204032.contigs.RAST.CDS.1840 and ERR1204032.contigs.RAST.CDS.1845 | -
6-methyl-3-oxo-octanoyl-ACPNADP+ oxidoreductase | 6-methyl-3-oxo-octanoyl-ACP + H+ + NADPH <=> 6-methyl-3-hydroxy-octanoyl-ACP + NADP+ | cytosol | 1.1.1.100 | ERR1204032.contigs.RAST.CDS.1842 or ERR1204032.contigs.RAST.CDS.2278 or ERR1204032.contigs.RAST.CDS.977 | -
6-methyl-3-hydroxy-octanoyl-ACP hydro-lyase | 6-methyl-3-hydroxy-octanoyl-ACP => 6-methyl-trans-oct-2-enoyl-ACP + H2O | cytosol | 4.2.1.59 | - | -
6-methyl-trans-oct-2-enoyl-ACPNAD+ oxidoreductase (A-specific) | 6-methyl-trans-oct-2-enoyl-ACP + H+ + NADH => 6-methyl-octanoyl-ACP + NAD+ | cytosol | 1.3.1.9 | - | -
6-methyl-octanoyl-ACPmalonyl-[acyl-carrier-protein] C-acyltransferase (decarboxylating) | 6-methyl-octanoyl-ACP + H+ + Malonyl-[acyl-carrier protein] => 8-methyl-3-oxo-decanoyl-ACP + acyl carrier protein + CO2 | cytosol | 2.3.1.41 | ERR1204032.contigs.RAST.CDS.1840 and ERR1204032.contigs.RAST.CDS.1845 | -
8-methyl-3-oxo-decanoyl-ACPNADP+ oxidoreductase | 8-methyl-3-oxo-decanoyl-ACP + H+ + NADPH <=> 8-methyl-3-hydroxy-decanoyl-ACP + NADP+ | cytosol | 1.1.1.100 | ERR1204032.contigs.RAST.CDS.2278 or ERR1204032.contigs.RAST.CDS.977 or ERR1204032.contigs.RAST.CDS.1842 | -
8-methyl-3-hydroxy-decanoyl-ACP hydro-lyase | 8-methyl-3-hydroxy-decanoyl-ACP => 8-methyl-trans-dec-2-enoyl-ACP + H2O | cytosol | 4.2.1.59 | - | -
8-methyl-trans-dec-2-enoyl-ACPNAD+ oxidoreductase (A-specific) | 8-methyl-trans-dec-2-enoyl-ACP + H+ + NADH => 8-methyl-decanoyl-ACP + NAD+ | cytosol | 1.3.1.9 | - | -
8-methyl-decanoyl-ACPmalonyl-[acyl-carrier-protein] C-acyltransferase (decarboxylating) | 8-methyl-decanoyl-ACP + H+ + Malonyl-[acyl-carrier protein] => 10-methyl-3-oxo-dodecanoyl-ACP + acyl carrier protein + CO2 | cytosol | 2.3.1.41 | ERR1204032.contigs.RAST.CDS.1840 and ERR1204032.contigs.RAST.CDS.1845 | -
10-methyl-3-oxo-dodecanoyl-ACPNADP+ oxidoreductase | 10-methyl-3-oxo-dodecanoyl-ACP + H+ + NADPH <=> 10-methyl-3-hydroxy-dodecanoyl-ACP + NADP+ | cytosol | 1.1.1.100 | ERR1204032.contigs.RAST.CDS.1842 or ERR1204032.contigs.RAST.CDS.2278 or ERR1204032.contigs.RAST.CDS.977 | -
10-methyl-3-hydroxy-dodecanoyl-ACP hydro-lyase | 10-methyl-3-hydroxy-dodecanoyl-ACP => 10-methyl-trans-dodec-2-enoyl-ACP + H2O | cytosol | 4.2.1.59 | - | -
10mtddec2eACP[c][e]:nad[c]P+ oxidoreductase (A-specific) | 10-methyl-trans-dodec-2-enoyl-ACP + H+ + NADPH => 10-methyl-dodecanoyl-ACP + NADP+ | cytosol | 1.3.1.10 | - | -
10-methyl-dodecanoyl-ACPmalonyl-[acyl-carrier-protein] C-acyltransferase (decarboxylating) | 10-methyl-dodecanoyl-ACP + H+ + Malonyl-[acyl-carrier protein] => 12-methyl-3-oxo-tetra-decanoyl-ACP + acyl carrier protein + CO2 | cytosol | 2.3.1.41 | ERR1204032.contigs.RAST.CDS.1840 and ERR1204032.contigs.RAST.CDS.1845 | -
12-methyl-3-oxo-tetra-decanoyl-ACPNADP+ oxidoreductase | 12-methyl-3-oxo-tetra-decanoyl-ACP + H+ + NADPH <=> 12-methyl-3-hydroxy-tetra-decanoyl-ACP + NADP+ | cytosol | 1.1.1.100 | ERR1204032.contigs.RAST.CDS.977 or ERR1204032.contigs.RAST.CDS.2278 or ERR1204032.contigs.RAST.CDS.1842 | -
12-methyl-3-hydroxy-tetra-decanoyl-ACP hydro-lyase | 12-methyl-3-hydroxy-tetra-decanoyl-ACP => 12-methyl-trans-tetra-dec-2-enoyl-ACP + H2O | cytosol | 4.2.1.59 | - | -
12-methyl-trans-tetra-dec-2-enoyl-ACPNAD+ oxidoreductase (A-specific) | 12-methyl-trans-tetra-dec-2-enoyl-ACP + H+ + NADH => 12-methyl-tetra-decanoyl-ACP + NAD+ | cytosol | 1.3.1.9 | - | -
12-methyl-tetra-decanoyl-ACPmalonyl-[acyl-carrier-protein] C-acyltransferase (decarboxylating) | 12-methyl-tetra-decanoyl-ACP + H+ + Malonyl-[acyl-carrier protein] => 14-methyl-3-oxo-hexa-decanoyl-ACP + acyl carrier protein + CO2 | cytosol | 2.3.1.41 | ERR1204032.contigs.RAST.CDS.1845 and ERR1204032.contigs.RAST.CDS.1840 | -
14-methyl-3-oxo-hexa-decanoyl-ACPNADP+ oxidoreductase | 14-methyl-3-oxo-hexa-decanoyl-ACP + H+ + NADPH <=> 14-methyl-3-hydroxy-hexa-decanoyl-ACP + NADP+ | cytosol | 1.1.1.100 | ERR1204032.contigs.RAST.CDS.1842 or ERR1204032.contigs.RAST.CDS.977 or ERR1204032.contigs.RAST.CDS.2278 | -
14-methyl-3-hydroxy-hexa-decanoyl-ACP hydro-lyase | 14-methyl-3-hydroxy-hexa-decanoyl-ACP => 14-methyl-trans-hexa-dec-2-enoyl-ACP + H2O | cytosol | 4.2.1.59 | - | -
14mtpalm2eACP[c][e]:nad[c]P+ oxidoreductase (A-specific) | 14-methyl-trans-hexa-dec-2-enoyl-ACP + H+ + NADPH => 14-methyl-hexa-decanoyl-ACP + NADP+ | cytosol | 1.3.1.10 | - | -
4-methyl-pentanoyl-ACPmalonyl-[acyl-carrier-protein] C-acyltransferase (decarboxylating) | 4-methyl-pentanoyl-ACP + H+ + Malonyl-[acyl-carrier protein] => 6-methyl-3-oxo-heptanoyl-ACP + acyl carrier protein + CO2 | cytosol | 2.3.1.41 | ERR1204032.contigs.RAST.CDS.1845 and ERR1204032.contigs.RAST.CDS.1840 | -
6-methyl-3-oxo-heptanoyl-ACPNADP+ oxidoreductase | 6-methyl-3-oxo-heptanoyl-ACP + H+ + NADPH <=> 6-methyl-3-hydroxy-heptanoyl-ACP + NADP+ | cytosol | 1.1.1.100 | ERR1204032.contigs.RAST.CDS.2278 or ERR1204032.contigs.RAST.CDS.977 or ERR1204032.contigs.RAST.CDS.1842 | -
6-methyl-heptanoyl-ACPmalonyl-[acyl-carrier-protein] C-acyltransferase (decarboxylating) | 6-methyl-heptanoyl-ACP + H+ + Malonyl-[acyl-carrier protein] => 8-methyl-3-oxo-nonanoyl-ACP + acyl carrier protein + CO2 | cytosol | 2.3.1.41 | ERR1204032.contigs.RAST.CDS.1840 and ERR1204032.contigs.RAST.CDS.1845 | -
8-methyl-3-oxo-nonanoyl-ACPNADP+ oxidoreductase | 8-methyl-3-oxo-nonanoyl-ACP + H+ + NADPH <=> 8-methyl-3-hydroxy-nonanoyl-ACP + NADP+ | cytosol | 1.1.1.100 | ERR1204032.contigs.RAST.CDS.1842 or ERR1204032.contigs.RAST.CDS.977 or ERR1204032.contigs.RAST.CDS.2278 | -
8-methyl-nonanoyl-ACPmalonyl-[acyl-carrier-protein] C-acyltransferase (decarboxylating) | 8-methyl-nonanoyl-ACP + H+ + Malonyl-[acyl-carrier protein] => 10-methyl-3-oxo-undecanoyl-ACP + acyl carrier protein + CO2 | cytosol | 2.3.1.41 | ERR1204032.contigs.RAST.CDS.1845 and ERR1204032.contigs.RAST.CDS.1840 | -
10-methyl-3-oxo-undecanoyl-ACPNADP+ oxidoreductase | 10-methyl-3-oxo-undecanoyl-ACP + H+ + NADPH <=> 10-methyl-3-hydroxy-undecanoyl-ACP + NADP+ | cytosol | 1.1.1.100 | ERR1204032.contigs.RAST.CDS.1842 or ERR1204032.contigs.RAST.CDS.2278 or ERR1204032.contigs.RAST.CDS.977 | -
3-hydroxyacyl-CoA dehydratase (3-hydroxyisobutyryl-CoA) | 2-Methylprop-2-enoyl-CoA + H2O => (S)-3-Hydroxyisobutyryl-CoA | cytosol | 4.2.1.17 | - | -
3-hydroxyacyl-CoA ((R)-3-hydroxybutanoyl-CoA) | (R)-3-hydroxybutanoyl-CoA(4-) <=> crotonoyl-CoA(4-) + H2O | cytosol | 4.2.1.55 | ERR1204032.contigs.RAST.CDS.2697 or ERR1204032.contigs.RAST.CDS.396 | -
3-hydroxyacyl-CoA dehydratase (3-hydroxybutanoyl-CoA) | (S)-3-hydroxybutanoyl-CoA(4-) <=> crotonoyl-CoA(4-) + H2O | cytosol | 4.2.1.17 | - | -
2-Methylprop-2-enoyl-CoA (2-Methylbut-2-enoyl-CoA) | 2-methylcrotonoyl-CoA(4-) + H2O <=> (2S,3S)-3-hydroxy-2-methylbutanoyl-CoA(4-) | cytosol | 4.2.1.17 | - | -
3-hydroxyacyl-CoA dehydrogenase (2-Methylacetoacetyl-CoA) | (2S,3S)-3-hydroxy-2-methylbutanoyl-CoA(4-) + NAD+ <=> 2-methylacetoacetyl-CoA(4-) + H+ + NADH | cytosol | 1.1.1.35 | - | -
Fatty-Acid- Coenzyme A Ligase (Tetradecanoate) | ATP + CoA + tetradecanoate (n-C14:0) => AMP + Diphosphate + Tetradecanoyl-CoA (n-C14:0CoA) | cytosol | 6.2.1.3 | ERR1204032.contigs.RAST.CDS.3680 | -
C160 Fatty Acid Activation | ATP + CoA + Hexadecanoate (n-C16:0) => AMP + Palmitoyl-CoA (n-C16:0CoA) + Diphosphate | cytosol | 6.2.1.3 | ERR1204032.contigs.RAST.CDS.3680 | -
Fatty-Acid- Coenzyme A Ligase (Hexadecenoate) | ATP + CoA + Hexadecenoate (n-C16:1) <=> AMP + Hexadecenoyl-CoA (n-C16:1CoA) + Diphosphate | cytosol | - | ERR1204032.contigs.RAST.CDS.3680 | -
C180 Fatty Acid Activation | ATP + CoA + octadecanoate (n-C18:0) => AMP + Diphosphate + Stearoyl-CoA (n-C18:0CoA) | cytosol | 6.2.1.3 | ERR1204032.contigs.RAST.CDS.3680 | -
C181 Fatty Acid Activation | ATP + CoA + octadecenoate (n-C18:1) => AMP + Octadecenoyl-CoA (n-C18:1CoA) + Diphosphate | cytosol | 6.2.1.3 | ERR1204032.contigs.RAST.CDS.3680 | -
fatty-acid--CoA ligase (ANTEISO15) | ATP + CoA + Fatty acid (Anteiso-C15:0) <=> fa4coa,Anteiso-C15:0 CoA Anteisopentadecanoyl-CoA + AMP + Diphosphate | cytosol | 6.2.1.3 | ERR1204032.contigs.RAST.CDS.3680 | -
fatty-acid--CoA ligase (ANTEISO17) | ATP + CoA + Fatty acid (Anteiso-C17:0) <=> fa12coa,Anteiso-C17:0 CoA Anteisoheptadecanoyl-CoA + AMP + Diphosphate | cytosol | 6.2.1.3 | ERR1204032.contigs.RAST.CDS.3680 | -
fatty-acid--CoA ligase (ISO14) | ATP + CoA + Fatty acid (Iso-C14:0) <=> AMP + fa1coa,Iso-C14:0 CoA Isotetradecanoyl-CoA + Diphosphate | cytosol | 6.2.1.3 | ERR1204032.contigs.RAST.CDS.3680 | -
fatty-acid--CoA ligase (ISO15) | ATP + CoA + Fatty acid (Iso-C15:0) <=> AMP + fa3coa,Iso-C15:0 CoA Isopentadecanoyl-CoA + Diphosphate | cytosol | 6.2.1.3 | ERR1204032.contigs.RAST.CDS.3680 | -
fatty-acid--CoA ligase (ISO16) | ATP + CoA + Fatty acid (iso-C16:0) <=> AMP + fa6coa,Iso-C16:0 CoA Isohexadecanoyl-CoA + Diphosphate | cytosol | 6.2.1.3 | ERR1204032.contigs.RAST.CDS.3680 | -
fatty-acid--CoA ligase (ISO17) | ATP + CoA + Fatty acid (Iso-C17:0) <=> AMP + fa11coa, Iso-C17:0 CoA Isoheptadecanoyl-CoA + Diphosphate | cytosol | 6.2.1.3 | ERR1204032.contigs.RAST.CDS.3680 | -
3-hydroxyacyl-CoA dehydrogenase (acetoacetyl-CoA) | Acetoacetyl-CoA + H+ + NADH <=> (S)-3-hydroxybutanoyl-CoA(4-) + NAD+ | cytosol | 1.1.1.35 | - | -
beta-ketoacyl-ACP synthase | Acetyl-ACP + H+ + Malonyl-[acyl-carrier protein] => acyl carrier protein + Acetoacetyl-ACP + CO2 | cytosol | 2.3.1.41 | ERR1204032.contigs.RAST.CDS.1845 and ERR1204032.contigs.RAST.CDS.1840 | -
3-oxoacyl-[acyl-carrier-protein] reductase (n-C4:0) | Acetoacetyl-ACP + H+ + NADPH <=> (3R)-3-Hydroxyacyl-[acyl-carrier protein] + NADP+ | cytosol | 1.1.1.100 | ERR1204032.contigs.RAST.CDS.977 or ERR1204032.contigs.RAST.CDS.2278 or ERR1204032.contigs.RAST.CDS.1842 | -
3-hydroxyacyl-[acyl-carrier-protein] dehydratase (n-C4:0) | (3R)-3-Hydroxyacyl-[acyl-carrier protein] => But-2-enoyl-[acyl-carrier protein] + H2O | cytosol | 4.2.1.59 | - | -
enoyl-[acyl-carrier-protein] reductase (NADH) (n-C4:0) | But-2-enoyl-[acyl-carrier protein] + H+ + NADH => Butyryl-ACP (n-C4:0ACP) + NAD+ | cytosol | 1.3.1.9 | - | -
3-oxoacyl-[acyl-carrier-protein] synthase (n-C6:0) | Butyryl-ACP (n-C4:0ACP) + H+ + Malonyl-[acyl-carrier protein] => 3-Oxohexanoyl-[acyl-carrier protein] + acyl carrier protein + CO2 | cytosol | 2.3.1.41 | ERR1204032.contigs.RAST.CDS.1845 and ERR1204032.contigs.RAST.CDS.1840 | -
3-oxoacyl-[acyl-carrier-protein] reductase (n-C6:0) | 3-Oxohexanoyl-[acyl-carrier protein] + H+ + NADPH <=> (R)-3-Hydroxyhexanoyl-[acyl-carrier protein] + NADP+ | cytosol | 1.1.1.100 | ERR1204032.contigs.RAST.CDS.1842 or ERR1204032.contigs.RAST.CDS.977 or ERR1204032.contigs.RAST.CDS.2278 | -
3-hydroxyacyl-[acyl-carrier-protein] dehydratase (n-C6:0) | (R)-3-Hydroxyhexanoyl-[acyl-carrier protein] => H2O + trans-Hex-2-enoyl-[acyl-carrier protein] | cytosol | 4.2.1.59 | - | -
enoyl-[acyl-carrier-protein] reductase (NADH) (n-C6:0) | H+ + NADH + trans-Hex-2-enoyl-[acyl-carrier protein] => Hexanoyl-ACP (n-C6:0ACP) + NAD+ | cytosol | 1.3.1.9 | - | -
3-oxoacyl-[acyl-carrier-protein] synthase (n-C8:0) | H+ + Hexanoyl-ACP (n-C6:0ACP) + Malonyl-[acyl-carrier protein] => 3-Oxooctanoyl-[acyl-carrier protein] + acyl carrier protein + CO2 | cytosol | 2.3.1.41 | ERR1204032.contigs.RAST.CDS.1845 and ERR1204032.contigs.RAST.CDS.1840 | -
3-oxoacyl-[acyl-carrier-protein] reductase (n-C8:0) | 3-Oxooctanoyl-[acyl-carrier protein] + H+ + NADPH <=> (R)-3-Hydroxyoctanoyl-[acyl-carrier protein] + NADP+ | cytosol | 1.1.1.100 | ERR1204032.contigs.RAST.CDS.977 or ERR1204032.contigs.RAST.CDS.2278 or ERR1204032.contigs.RAST.CDS.1842 | -
3-hydroxyacyl-[acyl-carrier-protein] dehydratase (n-C8:0) | (R)-3-Hydroxyoctanoyl-[acyl-carrier protein] => H2O + trans-Oct-2-enoyl-[acyl-carrier protein] | cytosol | 4.2.1.59 | - | -
enoyl-[acyl-carrier-protein] reductase (NADH) (n-C8:0) | H+ + NADH + trans-Oct-2-enoyl-[acyl-carrier protein] => NAD+ + Octanoyl-ACP (n-C8:0ACP) | cytosol | 1.3.1.9 | - | -
3-oxoacyl-[acyl-carrier-protein] synthase (n-C10:0) | H+ + Malonyl-[acyl-carrier protein] + Octanoyl-ACP (n-C8:0ACP) => 3-Oxodecanoyl-[acyl-carrier protein] + acyl carrier protein + CO2 | cytosol | 2.3.1.41 | ERR1204032.contigs.RAST.CDS.1845 and ERR1204032.contigs.RAST.CDS.1840 | -
3-oxoacyl-[acyl-carrier-protein] reductase (n-C10:0) | 3-Oxodecanoyl-[acyl-carrier protein] + H+ + NADPH <=> (R)-3-Hydroxydecanoyl-[acyl-carrier protein] + NADP+ | cytosol | 1.1.1.100 | ERR1204032.contigs.RAST.CDS.1842 or ERR1204032.contigs.RAST.CDS.2278 or ERR1204032.contigs.RAST.CDS.977 | -
3-hydroxyacyl-[acyl-carrier-protein] dehydratase (n-C10:0) | (R)-3-Hydroxydecanoyl-[acyl-carrier protein] => H2O + trans-Dec-2-enoyl-[acyl-carrier protein] | cytosol | 4.2.1.59 | - | -
enoyl-[acyl-carrier-protein] reductase (NADH) (n-C10:0) | H+ + NADH + trans-Dec-2-enoyl-[acyl-carrier protein] => Decanoyl-ACP (n-C10:0ACP) + NAD+ | cytosol | 1.3.1.9 | - | -
3-oxoacyl-[acyl-carrier-protein] synthase (n-C12:0) | Decanoyl-ACP (n-C10:0ACP) + H+ + Malonyl-[acyl-carrier protein] => 3-Oxododecanoyl-[acyl-carrier protein] + acyl carrier protein + CO2 | cytosol | 2.3.1.41 | ERR1204032.contigs.RAST.CDS.1840 and ERR1204032.contigs.RAST.CDS.1845 | -
3-oxoacyl-[acyl-carrier-protein] reductase (n-C12:0) | 3-Oxododecanoyl-[acyl-carrier protein] + H+ + NADPH <=> (R)-3-Hydroxydodecanoyl-[acyl-carrier protein] + NADP+ | cytosol | 1.1.1.100 | ERR1204032.contigs.RAST.CDS.2278 or ERR1204032.contigs.RAST.CDS.977 or ERR1204032.contigs.RAST.CDS.1842 | -
3-hydroxyacyl-[acyl-carrier-protein] dehydratase (n-C12:0) | (R)-3-Hydroxydodecanoyl-[acyl-carrier protein] => H2O + trans-Dodec-2-enoyl-[acyl-carrier protein] | cytosol | 4.2.1.59 | - | -
enoyl-[acyl-carrier-protein] reductase (NADH) (n-C12:0) | H+ + NADH + trans-Dodec-2-enoyl-[acyl-carrier protein] => Dodecanoyl-ACP (n-C12:0ACP) + NAD+ | cytosol | 1.3.1.9 | - | -
3-oxoacyl-[acyl-carrier-protein] synthase (n-C14:0) | Dodecanoyl-ACP (n-C12:0ACP) + H+ + Malonyl-[acyl-carrier protein] => 3-Oxotetradecanoyl-[acyl-carrier protein] + acyl carrier protein + CO2 | cytosol | 2.3.1.41 | ERR1204032.contigs.RAST.CDS.1845 and ERR1204032.contigs.RAST.CDS.1840 | -
3-oxoacyl-[acyl-carrier-protein] reductase (n-C14:0) | 3-Oxotetradecanoyl-[acyl-carrier protein] + H+ + NADPH <=> (R)-3-Hydroxytetradecanoyl-[acyl-carrier protein] + NADP+ | cytosol | 1.1.1.100 | ERR1204032.contigs.RAST.CDS.977 or ERR1204032.contigs.RAST.CDS.2278 or ERR1204032.contigs.RAST.CDS.1842 | -
3-hydroxyacyl-[acyl-carrier-protein] dehydratase (n-C14:0) | (R)-3-Hydroxytetradecanoyl-[acyl-carrier protein] => H2O + trans-Tetradec-2-enoyl-[acyl-carrier protein] | cytosol | 4.2.1.59 | - | -
enoyl-[acyl-carrier-protein] reductase (NADH) (n-C14:0) | H+ + NADH + trans-Tetradec-2-enoyl-[acyl-carrier protein] => Myristoyl-ACP (n-C14:0ACP) + NAD+ | cytosol | 1.3.1.9 | - | -
3-oxoacyl-[acyl-carrier-protein] synthase (n-C16:0) | H+ + Malonyl-[acyl-carrier protein] + Myristoyl-ACP (n-C14:0ACP) => 3-Oxohexadecanoyl-[acyl-carrier protein] + acyl carrier protein + CO2 | cytosol | 2.3.1.41 | ERR1204032.contigs.RAST.CDS.1845 and ERR1204032.contigs.RAST.CDS.1840 | -
3-oxoacyl-[acyl-carrier-protein] reductase (n-C16:0) | 3-Oxohexadecanoyl-[acyl-carrier protein] + H+ + NADPH <=> R-3-hydroxypalmitoyl-[acyl-carrier protein] + NADP+ | cytosol | 1.1.1.100 | ERR1204032.contigs.RAST.CDS.2278 or ERR1204032.contigs.RAST.CDS.977 or ERR1204032.contigs.RAST.CDS.1842 | -
3-hydroxyacyl-[acyl-carrier-protein] dehydratase (n-C16:0) | R-3-hydroxypalmitoyl-[acyl-carrier protein] => H2O + trans-Hexadec-2-enoyl-[acyl-carrier protein] | cytosol | 4.2.1.59 | - | -
enoyl-[acyl-carrier-protein] reductase (NADH) (n-C16:0) | H+ + NADH + trans-Hexadec-2-enoyl-[acyl-carrier protein] => NAD+ + Palmitoyl-ACP (n-C16:0ACP) | cytosol | 1.3.1.9 | - | -
3-oxoacyl-[acyl-carrier-protein] synthase (n-C18:0) | H+ + Malonyl-[acyl-carrier protein] + Palmitoyl-ACP (n-C16:0ACP) => 3-Oxooctadecanoyl-[acyl-carrier protein] + acyl carrier protein + CO2 | cytosol | 2.3.1.41 | ERR1204032.contigs.RAST.CDS.1840 and ERR1204032.contigs.RAST.CDS.1845 | -
3-oxoacyl-[acyl-carrier-protein] reductase (n-C18:0) | 3-Oxooctadecanoyl-[acyl-carrier protein] + H+ + NADPH <=> (R)-3-Hydroxyoctadecanoyl-[acyl-carrier protein] + NADP+ | cytosol | 1.1.1.100 | ERR1204032.contigs.RAST.CDS.2278 or ERR1204032.contigs.RAST.CDS.977 or ERR1204032.contigs.RAST.CDS.1842 | -
3-hydroxyacyl-[acyl-carrier-protein] dehydratase (n-C18:0) | (R)-3-Hydroxyoctadecanoyl-[acyl-carrier protein] => H2O + trans-octadec-2-enoyl-[acyl-carrier protein] | cytosol | 4.2.1.59 | - | -
enoyl-[acyl-carrier-protein] reductase (NADH) (n-C18:0) | H+ + NADH + trans-octadec-2-enoyl-[acyl-carrier protein] => NAD+ + Octadecanoyl-ACP (n-C18:0ACP) | cytosol | 1.3.1.9 | - | -

Genes: ERR1204032.contigs.RAST.CDS.1842, ERR1204032.contigs.RAST.CDS.2278, ERR1204032.contigs.RAST.CDS.977, ERR1204032.contigs.RAST.CDS.1845, ERR1204032.contigs.RAST.CDS.1840, ERR1204032.contigs.RAST.CDS.2697, ERR1204032.contigs.RAST.CDS.396, ERR1204032.contigs.RAST.CDS.3680

Subsystem: Fatty acid synthesis